One subsystem of EMBL GEMs Sinorhizobium meliloti 1021, a genome-scale metabolic model of Sinorhizobium meliloti 1021: 3 reactions and 2 genes.
The model file names no subsystems; reactions are grouped by the subsystem or pathway that their identifiers have in BiGG, VMH, KEGG or MetaCyc, so a group may be only a fragment of its pathway.

reaction | equation | compartment | EC | gene rule | PMID
Fatty acid  CoA ligase  hexadecanoate | ATP + CoA + Hexadecanoate (n-C16:0) => AMP + Palmitoyl-CoA (n-C16:0CoA) + Diphosphate | cytosol | 6.2.1.3 | NP_384993.1 or NP_435326.1 | -
Fatty acid  CoA ligase  hexadecenoate | ATP + CoA + Hexadecenoate (n-C16:1) => AMP + Hexadecenoyl-CoA (n-C16:1CoA) + Diphosphate | cytosol | - | NP_384993.1 or NP_435326.1 | -
Fatty acid  CoA ligase  octadecenoate | ATP + CoA + Octadecenoate (n-C18:1) => AMP + Octadecenoyl-CoA (n-C18:1CoA) + Diphosphate | cytosol | - | NP_384993.1 or NP_435326.1 | -

Subsystem: Fatty acid activation